Chondroitin / heparan sulfate biosynthesis in Danio rerio
Subsystem of Zebrafish-GEM, a genome-scale metabolic model of Danio rerio, version 2.1.0. It holds 45 reactions and 42 genes.

- [protein]-L-serine + UDP-xylose => H+ + UDP + Xyl-L-Ser-[protein] in the endoplasmic reticulum. protein xylosyltransferase ([protein]-L-serine) (EC 2.4.2.26), encoded by xylt2 or xylt1.
- UDP-galactose + Xyl-L-Ser-[protein] => Gal-Xyl-L-Ser-[protein] + H+ + UDP in the Golgi apparatus. beta-1,4-galactosyltransferase (UDP-galactose) (EC 2.4.1.133), encoded by b4galt7.
- Gal-Xyl-L-Ser-[protein] + UDP-galactose => Gal2-Xyl-L-Ser-[protein] + H+ + UDP in the Golgi apparatus. beta-1,3-galactosyltransferase (Gal-Xyl-L-Ser-[protein]) (EC 2.4.1.134), encoded by b3galt6.
- Gal2-Xyl-L-Ser-[protein] + UDP-glucuronate => 3-beta-D-glucuronosyl-3-beta-D-galactosyl-4-beta-D-galactosyl-O-beta-D-xylosylprotein + H+ + UDP in the Golgi apparatus. beta-1,3-glucuronyltransferase (Gal2-Xyl-L-Ser-[protein]) (EC 2.4.1.135), encoded by b3gat1a or b3gat2 or b3gat3.
- 3-beta-D-glucuronosyl-3-beta-D-galactosyl-4-beta-D-galactosyl-O-beta-D-xylosylprotein + UDP-N-acetyl-D-galactosamine => chondroitin sulfate precursor (GalNAc-GlcA-(Gal)2-Xyl-L-Ser (protein)) + H+ + UDP in the Golgi apparatus. glucuronylgalactosylproteoglycan 4-beta-N-acetylgalactosaminyltransferase (EC 2.4.1.174), encoded by csgalnact1a or csgalnact2.
- chondroitin sulfate precursor (GalNAc-GlcA-(Gal)2-Xyl-L-Ser (protein)) + 2 PAPS => chondroitin sulfate A (GalNAc4S-GlcA), B (IdoA2S-GalNAc4S), and E (GalNAc4,6diS-GlcA), precursor 1 + 2 H+ + 2 PAP in the Golgi apparatus. chondroitin 4-sulfotransferase (EC 2.8.2.5, 2.8.2.35), encoded by chst12a or chst14 or chst11 or slc41a3 [si:ch211-236h17.3].
- chondroitin sulfate A (GalNAc4S-GlcA), B (IdoA2S-GalNAc4S), and E (GalNAc4,6diS-GlcA), precursor 1 + 2 PAPS => chondroitin sulfate E (GalNAc4,6diS-GlcA), precursor 2 + 2 H+ + 2 PAP in the Golgi apparatus. carbohydrate sulfotransferase (EC 2.8.2.17), encoded by chst7.
- chondroitin sulfate E (GalNAc4,6diS-GlcA), precursor 2 + UDP-glucuronate => chondroitin sulfate E (GalNAc4,6diS-GlcA), precursor 3 + H+ + UDP in the Golgi apparatus. glucuronosyl-N-acetylgalactosaminyl-proteoglycan 4-beta-N-acetylgalactosaminyltransferase (EC 2.4.1.175, 2.4.1.226), encoded by chpf2 or chpfa or chsy1 or chsy3.
- chondroitin sulfate E (GalNAc4,6diS-GlcA), precursor 3 + UDP-N-acetylglucosamine => chondroitin sulfate E (GalNAc4,6diS-GlcA), precursor 4 + H+ + UDP in the Golgi apparatus. N-acetylgalactosaminyl-proteoglycan 3-beta-glucuronosyltransferase (EC 2.4.1.226), encoded by chpfa or chsy1 or csgalnact1a or csgalnact2 or chsy3.
- chondroitin sulfate E (GalNAc4,6diS-GlcA), precursor 4 + PAPS => chondroitin sulfate E (GalNAc4,6diS-GlcA), precursor 5a + H+ + PAP in the Golgi apparatus. carbohydrate sulfotransferase (chondroitin sulfate E) (EC 2.8.2.-), encoded by chst12a or chst14 or chst11 or slc41a3 [si:ch211-236h17.3].
- chondroitin sulfate E (GalNAc4,6diS-GlcA), precursor 5a + PAPS => chondroitin sulfate E (GalNAc4,6diS-GlcA) proteoglycan + H+ + PAP in the Golgi apparatus. carbohydrate sulfotransferase (chondroitin sulfate E) (EC 2.8.2.17), encoded by chst7.
- chondroitin sulfate E (GalNAc4,6diS-GlcA), precursor 4 + PAPS => chondroitin sulfate E (GalNAc4,6diS-GlcA), precursor 5b + H+ + PAP in the Golgi apparatus. carbohydrate sulfotransferase (chondroitin sulfate E) (EC 2.8.2.17, 2.8.2.33), encoded by chst3a or chst7 or chst15a [chst15].
- chondroitin sulfate E (GalNAc4,6diS-GlcA), precursor 5b + PAPS => chondroitin sulfate E (GalNAc4,6diS-GlcA) proteoglycan + H+ + PAP in the Golgi apparatus. chondroitin sulfate E (GalNAc4,6diS-GlcA), precursor 5b sulfation, no gene assigned. PMID 10956661.
- chondroitin sulfate A (GalNAc4S-GlcA), B (IdoA2S-GalNAc4S), and E (GalNAc4,6diS-GlcA), precursor 1 + UDP-glucuronate => chondroitin sulfate A (GalNAc4S-GlcA) and B (IdoA2S-GalNAc4S), precursor 2 + H+ + UDP in the Golgi apparatus. chondroitin sulfate A to chondroitin sulfate A (GalNAc4S-GlcA)... conversion (EC 2.4.1.175, 2.4.1.226), encoded by chpf2 or chpfa or chsy1 or chsy3.
- chondroitin sulfate A (GalNAc4S-GlcA) and B (IdoA2S-GalNAc4S), precursor 2 + UDP-N-acetylglucosamine => chondroitin sulfate A (GalNAc4S-GlcA) and B (IdoA2S-GalNAc4S), precursor 3 + H+ + UDP in the Golgi apparatus. N-acetylgalactosaminyl-proteoglycan 3-beta-glucuronosyltransferase (EC 2.4.1.226), encoded by chpfa or chsy1 or csgalnact1a or csgalnact2 or chsy3.
- chondroitin sulfate A (GalNAc4S-GlcA) and B (IdoA2S-GalNAc4S), precursor 3 => chondroitin sulfate B (IdoA2S-GalNAc4S), precursor 4 in the Golgi apparatus. chondroitin sulfate A... to chondroitin sulfate B... conversion, no gene assigned.
- chondroitin sulfate B (IdoA2S-GalNAc4S), precursor 4 + PAPS => chondroitin sulfate B (IdoA2S-GalNAc4s), precursor 5 + H+ + PAP in the Golgi apparatus. carbohydrate sulfotransferase (chondroitin sulfate B) (EC 2.8.2.5, 2.8.2.35), encoded by chst12a or chst14 or chst11 or slc41a3 [si:ch211-236h17.3].
- chondroitin sulfate B (IdoA2S-GalNAc4s), precursor 5 + PAPS => chondroitin sulfate B - dermatan sulfate (IdoA2S-GalNAc4S) proteoglycan + H+ + PAP in the Golgi apparatus. chondroitin-glucuronate 5-epimerase (chondroitin sulfate B) (EC 5.1.3.19, 2.8.2.-), encoded by dse or usta.
- chondroitin sulfate A (GalNAc4S-GlcA) and B (IdoA2S-GalNAc4S), precursor 3 + PAPS => chondroitin sulfate A (GalNAc4S-GlcA) proteoglycan + H+ + PAP in the Golgi apparatus. carbohydrate sulfotransferase (EC 2.8.2.-), encoded by chst12a or chst14 or chst11 or slc41a3 [si:ch211-236h17.3].
- chondroitin sulfate precursor (GalNAc-GlcA-(Gal)2-Xyl-L-Ser (protein)) + 2 PAPS => chondroitin sulfate C (GalNAc6S-GlcA) and D (GlcNAc6S-GlcA2S), precursor 1 + 2 H+ + 2 PAP in the Golgi apparatus. chondroitin 6-sulfotransferase (EC 2.8.2.17, 2.8.2.33), encoded by chst3a or chst7 or chst15a [chst15].
- chondroitin sulfate C (GalNAc6S-GlcA) and D (GlcNAc6S-GlcA2S), precursor 1 + 2 PAPS => chondroitin sulfate E (GalNAc4,6diS-GlcA), precursor 2 + 2 H+ + 2 PAP in the Golgi apparatus. chondroitin sulfate C (GalNAc6S-GlcA)... sulfation, no gene assigned.
- chondroitin sulfate C (GalNAc6S-GlcA) and D (GlcNAc6S-GlcA2S), precursor 1 + UDP-glucuronate => chondroitin sulfate C (GalNAc6S-GlcA), precursor 2 + H+ + UDP in the Golgi apparatus. chondroitin sulfate C (GalNAc6S-GlcA)... to chondroitin sulfate C conversion (EC 2.4.1.175, 2.4.1.226), encoded by chpf2 or chpfa or chsy1 or chsy3.
- chondroitin sulfate C (GalNAc6S-GlcA), precursor 2 + UDP-N-acetylglucosamine => chondroitin sulfate C (GalNAc6S-GlcA), precursor 3 + H+ + UDP in the Golgi apparatus. N-acetylgalactosaminyl-proteoglycan 3-beta-glucuronosyltransferase (EC 2.4.1.226), encoded by chpfa or chsy1 or csgalnact1a or csgalnact2 or chsy3.
- chondroitin sulfate C (GalNAc6S-GlcA), precursor 3 + PAPS => chondroitin sulfate C (GalNAc6S-GlcA) proteoglycan + H+ + PAP in the Golgi apparatus. carbohydrate sulfotransferase (chondroitin sulfate C) (EC 2.8.2.17, 2.8.2.33), encoded by chst3a or chst7 or chst15a [chst15].
- chondroitin sulfate C (GalNAc6S-GlcA) and D (GlcNAc6S-GlcA2S), precursor 1 + PAPS => chondroitin sulfate D (GlcNAc6S-GlcA2S) precursor 2 + H+ + PAP in the Golgi apparatus. uronyl 2-sulfotransferase (EC 2.8.2.-), encoded by usta.
- chondroitin sulfate D (GlcNAc6S-GlcA2S) precursor 2 + UDP-glucuronate => chondroitin sulfate D (GlcNAc6S-GlcA2S), precursor 3 + H+ + UDP in the Golgi apparatus. chondroitin sulfate D (GlcNAc6S-GlcA2S)... to chondroitin sulfate D conversion (EC 2.4.1.175, 2.4.1.226), encoded by chpf2 or chpfa or chsy1 or chsy3.
- chondroitin sulfate D (GlcNAc6S-GlcA2S), precursor 3 + UDP-N-acetylglucosamine => chondroitin sulfate D (GlcNAc6S-GlcA2S), precursor 4 + H+ + UDP in the Golgi apparatus. N-acetylgalactosaminyl-proteoglycan 3-beta-glucuronosyltransferase (EC 2.4.1.226), encoded by chpfa or chsy1 or csgalnact1a or csgalnact2 or chsy3.
- chondroitin sulfate D (GlcNAc6S-GlcA2S), precursor 4 + PAPS => chondroitin sulfate D (GlcNAc6S-GlcA2S), precursor 5 + H+ + PAP in the Golgi apparatus. carbohydrate sulfotransferase (chondroitin sulfate D) (EC 2.8.2.17, 2.8.2.33), encoded by chst3a or chst7 or chst15a [chst15].
- chondroitin sulfate D (GlcNAc6S-GlcA2S), precursor 5 + PAPS => chondroitin sulfate D (GlcNAc6S-GlcA2S) proteoglycan + H+ + PAP in the Golgi apparatus. uronyl 2-sulfotransferase (chondroitin sulfate D (GlcNAc6S-GlcA2S), precursor 5) (EC 2.8.2.-), encoded by usta.
- 3-beta-D-glucuronosyl-3-beta-D-galactosyl-4-beta-D-galactosyl-O-beta-D-xylosylprotein + UDP-N-acetylglucosamine => H+ + heparan sulfate, precursor 1 + UDP in the Golgi apparatus. glucuronosyl-galactosyl-proteoglycan 4-alpha-N-acetylglucosaminyltransferase (EC 2.4.1.223), encoded by extl3 or extl2.
- heparan sulfate, precursor 1 + UDP-glucuronate => H+ + heparan sulfate, precursor 2 + UDP in the Golgi apparatus. exostosin glycosyltransferase (heparan sulfate) (EC 2.4.1.224, 2.4.1.225), encoded by ext2 and ext1b.
- heparan sulfate, precursor 2 + UDP-N-acetylglucosamine => H+ + heparan sulfate, precursor 3 + UDP in the Golgi apparatus. glucuronosyl-galactosyl-proteoglycan 4-alpha-N-acetylglucosaminyltransferase (EC 2.4.1.223, 2.4.1.224, 2.4.1.225), encoded by (ext2 and ext1b) or extl3 or ext1c.
- heparan sulfate, precursor 3 + UDP-glucuronate => H+ + heparan sulfate, precursor 4 + UDP in the Golgi apparatus. exostosin glycosyltransferase (heparan sulfate) (EC 2.4.1.224, 2.4.1.225), encoded by ext2 and ext1b.
- heparan sulfate, precursor 4 + UDP-N-acetylglucosamine => H+ + heparan sulfate, precursor 5 + UDP in the Golgi apparatus. glucuronosyl-galactosyl-proteoglycan 4-alpha-N-acetylglucosaminyltransferase (EC 2.4.1.223, 2.4.1.224, 2.4.1.225), encoded by (ext2 and ext1b) or extl3 or ext1c.
- heparan sulfate, precursor 5 + UDP-glucuronate => H+ + heparan sulfate, precursor 6 + UDP in the Golgi apparatus. exostosin glycosyltransferase (heparan sulfate) (EC 2.4.1.224, 2.4.1.225), encoded by ext2 and ext1b.
- heparan sulfate, precursor 6 + UDP-N-acetylglucosamine => H+ + heparan sulfate, precursor 7 + UDP in the Golgi apparatus. glucuronosyl-galactosyl-proteoglycan 4-alpha-N-acetylglucosaminyltransferase (EC 2.4.1.223, 2.4.1.224, 2.4.1.225), encoded by (ext2 and ext1b) or extl3 or ext1c.
- heparan sulfate, precursor 7 + UDP-glucuronate => H+ + heparan sulfate, precursor 8 + UDP in the Golgi apparatus. exostosin glycosyltransferase (heparan sulfate) (EC 2.4.1.224, 2.4.1.225), encoded by ext2 and ext1b.
- heparan sulfate, precursor 8 + UDP-N-acetylglucosamine => H+ + heparan sulfate, precursor 9 + UDP in the Golgi apparatus. glucuronosyl-galactosyl-proteoglycan 4-alpha-N-acetylglucosaminyltransferase (EC 2.4.1.223, 2.4.1.224, 2.4.1.225), encoded by (ext2 and ext1b) or extl3 or ext1c.
- 4 H2O + heparan sulfate, precursor 9 + 4 PAPS => 4 acetate + 4 H+ + heparan sulfate, precursor 10 + 4 PAP in the Golgi apparatus. [heparan sulfate]-glucosamine N-sulfotransferase (heparan sulfate, precursor 9) (EC 2.8.2.8), encoded by ndst1b or ndst3 or ndst2b.
- heparan sulfate, precursor 10 => heparan sulfate, precursor 11 in the Golgi apparatus. heparosan-N-sulfate-D-glucuronate glucurono-5-epimerase (EC 5.1.3.17), encoded by glceb.
- heparan sulfate, precursor 11 + 2 PAPS => 2 H+ + heparan sulfate, precursor 12 + 2 PAP in the Golgi apparatus. heparan sulfate 2-O-sulfotransferase (heparan sulfate, precursor 11) (EC 2.8.2.-), encoded by hs2st1b.
- heparan sulfate, precursor 12 + 3 PAPS => 3 H+ + heparan sulfate, precursor 13 + 3 PAP in the Golgi apparatus. heparan sulfate 6-O-sulfotransferase (heparan sulfate, precursor 12) (EC 2.8.2.-), encoded by hs6st1a or hs6st1b or hs6st2 or hs6st3b.
- heparan sulfate, precursor 13 + PAPS => H+ + heparan sulfate, precursor 14 + PAP in the Golgi apparatus. heparan sulfate-glucosamine 3-sulfotransferase (heparan sulfate) (EC 2.8.2.23), encoded by hs3st1l2 or hs3st4.
- heparan sulfate, precursor 14 + PAPS => H+ + heparan sulfate, precursor 15 + PAP in the Golgi apparatus. heparan sulfate-glucosamine 3-sulfotransferase (heparan sulfate) (EC 2.8.2.23, 2.8.2.29), encoded by hs3st2 or hs3st4.
- heparan sulfate, precursor 15 + PAPS => H+ + heparan sulfate proteoglycan + PAP in the Golgi apparatus. [heparan sulfate]-glucosamine 3-sulfotransferase 1 (heparan sulfate) (EC 2.8.2.23, 2.8.2.30), encoded by hs3st1l2 or hs3st3b1b or si:ch211-216b21.2 or si:dkey-121b10.7 or hs3st4.

Genes: xylt2, xylt1, b4galt7, b3galt6, b3gat1a, b3gat2, b3gat3, csgalnact1a, csgalnact2, extl3, extl2, ext2, ext1b, ext1c, ndst1b, ndst3, ndst2b, glceb, hs2st1b, hs6st1a, hs6st1b, hs6st2, hs6st3b, hs3st1l2, hs3st4, hs3st2, hs3st3b1b, si:ch211-216b21.2, si:dkey-121b10.7, chst12a, chst14, chst11, slc41a3, chst7, chpf2, chpfa, chsy1, chsy3, dse, usta, chst3a, chst15a